Organism: Paremcibacter congregatus. Proteins placed by automatic annotation (unreviewed entries).

Sub-pathway: CoA from (R)-pantothenate
Step 1 of 5: pantothenate kinase (EC 2.7.1.33). Genes: coaX (CRD36_07965, A0A2G4YV53)
  (R)-pantothenate + ATP = (R)-4'-phosphopantothenate + ADP + H(+) [RHEA:16373]
Step 3 of 5: phosphopantothenoylcysteine decarboxylase (EC 4.1.1.36); phosphopantothenate--cysteine ligase (CTP) (EC 6.3.2.5). Genes: coaBC (CRD36_13345, A0A2G4YPC7)
  N-[(R)-4-phosphopantothenoyl]-L-cysteine + H(+) = (R)-4'-phosphopantetheine + CO2 [RHEA:16793]
  (R)-4'-phosphopantothenate + L-cysteine + CTP = N-[(R)-4-phosphopantothenoyl]-L-cysteine + CMP + diphosphate + H(+) [RHEA:19397]
Step 4 of 5: pantetheine-phosphate adenylyltransferase (EC 2.7.7.3). Genes: coaD (CRD36_15650, A0A2G4YN99)
  (R)-4'-phosphopantetheine + ATP + H(+) = 3'-dephospho-CoA + diphosphate [RHEA:19801]
Step 5 of 5: dephospho-CoA kinase (EC 2.7.1.24). Genes: coaE (CRD36_13745, A0A2G4YPN3)
  3'-dephospho-CoA + ATP = ADP + CoA + H(+) [RHEA:18245]

Pathway: coenzyme A biosynthesis (cofactor biosynthesis) in Paremcibacter congregatus.
